L-lysine biosynthesis via DAP pathway in Candidatus Cytomitobacter primus

Class: Amino-acid biosynthesis. Proteins placed by automatic annotation (unreviewed entries).

Sub-pathway: (S)-tetrahydrodipicolinate from L-aspartate
Step 1 of 4: aspartate kinase (EC 2.7.2.4). Genes: FZC34_01175 (A0A5C0UEP2)
  L-aspartate + ATP = 4-phospho-L-aspartate + ADP [RHEA:23776]

Sub-pathway: DL-2,6-diaminopimelate from LL-2,6-diaminopimelate
Step 1 of 1: diaminopimelate epimerase (EC 5.1.1.7). Genes: dapF (FZC34_01955, A0A5C0UI94)
  (2S,6S)-2,6-diaminopimelate = meso-2,6-diaminopimelate [RHEA:15393]
